MapMan bin: Protein biosynthesis > ribosome biogenesis > large ribosomal subunit (LSU) > LSU proteome > component RPL19
Species: Vanilla planifolia
Database: MapMan bin assignment (PLAZA 5.0)
Identifier: 17.1.2.1.20
Parent bin: Protein biosynthesis > ribosome biogenesis > large ribosomal subunit (LSU) > LSU proteome

Genes assigned to this bin (2):
- HPP92_003438
- HPP92_011509
